# Cytoskeleton organisation > actin and tubulin folding > Prefoldin co-chaperone complex > component PFD6

Organism: Beta vulgaris
Source: MapMan bin assignment (PLAZA 5.0)

Genes assigned to this bin (1):
- EL10Ac8g19712

Identifier: 20.3.2.6
Parent bin: Cytoskeleton organisation > actin and tubulin folding > Prefoldin co-chaperone complex
